# DNA damage response > homologous recombination repair (HR) > Smc5-Smc6 complex > NSE2-SMC5-SMC6 subcomplex > SUMO-ligase component HYP2/NSE2

Organism: Oryza brachyantha
Source: MapMan bin assignment (PLAZA 5.0)

Genes assigned to this bin (1):
- OB03G28250

Identifier: 14.3.6.1.3
Parent bin: DNA damage response > homologous recombination repair (HR) > Smc5-Smc6 complex > NSE2-SMC5-SMC6 subcomplex
